Peroxisomal fatty acid beta-oxidation in Spizellomyces punctatus DAOM BR117

Class: Lipid metabolism. Proteins placed by automatic annotation (unreviewed entries).

Member: acyl-CoA oxidase (EC 1.3.3.6). Genes: SPPG_05470 (A0A0L0HE15), SPPG_02759 (A0A0L0HLH1), SPPG_01694 (A0A0L0HP91)
  a 2,3-saturated acyl-CoA + O2 = a (2E)-enoyl-CoA + H2O2 [RHEA:38959]
Other members. Genes: SPPG_00161 (A0A0L0HTK8)
